Organism: Mycolicibacterium brisbanense. Proteins placed by automatic annotation (unreviewed entries).

Sub-pathway: L-cysteine from L-homocysteine and L-serine
Step 1 of 2: cystathionine beta-synthase (EC 4.2.1.22). Genes: RMCB_4517 (A0A100W2I6)
  L-homocysteine + L-serine = L,L-cystathionine + H2O [RHEA:10112]

Pathway: L-cysteine biosynthesis (amino-acid biosynthesis) in Mycolicibacterium brisbanense.
